A KEGG organism pathway
Organism: Shewanella denitrificans (Prokaryotes > Bacteria > other Gammaproteobacteria > Shewanella)
Genes are placed on KEGG's reference pathway by orthology. The organism may not use every step.

[Reactions]
D-Glucose 1-phosphate => UDP-glucose. UTP + D-Glucose 1-phosphate <=> Diphosphate + UDP-glucose (R00289, EC 2.7.7.9). Catalysed by UTP--glucose-1-phosphate uridylyltransferase: Sden_2596.
D-Ribulose 5-phosphate <=> D-Xylulose 5-phosphate (R01529, EC 5.1.3.1). Catalysed by ribulose-phosphate 3-epimerase: Sden_0267.

The pathway described above: Pentose and glucuronate interconversions - Shewanella denitrificans
KEGG pathway sdn00040
Class: Metabolism > Carbohydrate metabolism
